Organism: Calotropis gigantea
Source: CgiganteaCyc enzyme list, placed on PMN pathways by enzyme name (computationally predicted pathway/genome database)

Reaction steps:
1. dioxygen + α-linolenate => 13(S)-HPOTE (EC 1.13.11.12)
   enzyme: linolenate 13S-lipoxygenase, encoded by CAL_G014695, CAL_G004331, CAL_G011910, CAL_G001722, CAL_G004102
2. 13(S)-HPOTE => (9Z)-12-oxo-dodec-9-enoate + (Z)-3-hexanal (EC 4.2.1.M19, 4.2.1.M17)
   enzyme: 13-HPOTE lyase, encoded by CAL_G016974
3. (Z)-3-hexanal => (E)-2-hexenal (spontaneous)
4. (E)-2-hexenal + NADPH + H+ => (E)-2-hexenol + NADP+ (EC 1.1.1.2)
   enzyme: trans-2-hexenal reductase, encoded by CAL_G014984, CAL_G000840, CAL_G000352, CAL_G011397, CAL_G000353
5. (Z)-3-hexanal + NADH + H+ => (Z)-hex-3-en-ol + NAD+
   no enzyme is linked to this step in the database
   follows step 2
6. acetyl-CoA + (Z)-hex-3-en-ol => (3Z)-hex-3-en-1-yl acetate + coenzyme A (EC 2.3.1.195)
   no enzyme is linked to this step in the database
7. linoleate + dioxygen => (13S)-HPODE (EC 1.13.11.12)
   enzyme: linoleate 13S-lipoxygenase, encoded by CAL_G014695, CAL_G004331, CAL_G011910, CAL_G001722, CAL_G004102
8. (13S)-HPODE => (9Z)-12-oxo-dodec-9-enoate + 1-hexanal (EC 4.2.1.M19, 4.2.1.M17)
   enzyme: 13-HPODE lyase, encoded by CAL_G016974
9. (9Z)-12-oxo-dodec-9-enoate => traumatin
   no enzyme is linked to this step in the database
   follows step 2

Genes (11): CAL_G014695, CAL_G004331, CAL_G011910, CAL_G001722, CAL_G004102, CAL_G016974, CAL_G014984, CAL_G000840, CAL_G000352, CAL_G011397, CAL_G000353

This is the pathway traumatin and (Z)-3-hexen-1-yl acetate biosynthesis

Identifier: PWY-5410
Synonyms: 13-lipoxygenase and 13-hydroperoxide lyase pathway; 13-LOX and 13-HPL pathway
Pathway class: Fatty Acid Derivative Biosynthesis
Evidence in the reference record: experimental
References: PMID 1221977, 11828481, 7567995, 9701595

Summary (from the reference record of this pathway):
Lipoxygenases (LOX) are ubiquitous enzymes in eukaryotes. Depending on the positional specificities, they are further classified as 9-LOX and 13-LOX, converting poly unsaturated fatty acids to 9-hydroperoxides and 13-hydroperoxides, respectively. In plants, most reported LOXs are 13-LOXs, which is important in the biosynthesis of the plant hormone jasmonic acid (jasmonic acid biosynthesis). The hydroperoxide intermediates can be converted to aldehydes and oxoacids by hydroperoxide lyases (HPL). HPLs are divided into two groups, 9-HPL and 13-HPL, depending on their substrate preferences, either being 9-hydroperoxides, or 13-hydroperoxides. 13-HPL activity has been detected in many plants. It leads to the biosynthesis of the regulatory molecule traumatin (12-oxo-trans-10-dodecenoate). In addition, the aldehydes and alcohols produced by 13-HPL give the flavors and tastes to plants, such as the cucumber odor.
